Methylamine degradation in Ereboglobus luteus

Class: One-carbon metabolism. Proteins placed by automatic annotation (unreviewed entries).

Other members. Genes: CKA38_02500 (A0A2U8E0R5)
